Nucleotide metabolism > purines > catabolism > xanthine dehydrogenase (XDH)
Daucus carota, MapMan bin assignment (PLAZA 5.0)

Identifier: 6.1.5.4
Parent bin: Nucleotide metabolism > purines > catabolism

Genes assigned to this bin (1):
- DCAR_002067
